Organism: Anaerotignum lactatifermentans DSM 14214. Proteins placed by automatic annotation (unreviewed entries).

Member: D-alanine--D-alanine ligase (EC 6.3.2.4). Genes: ddl (SAMN02745138_02144, A0A1M6UF84), ddl (SAMN02745138_03133, A0A1M6Z351)
  2 D-alanine + ATP = D-alanyl-D-alanine + ADP + phosphate + H(+) [RHEA:11224]
Member: UDP-N-acetylmuramate dehydrogenase (EC 1.3.1.98). Genes: murB (SAMN02745138_00469, A0A1M6LYX0)
  UDP-N-acetyl-alpha-D-muramate + NADP(+) = UDP-N-acetyl-3-O-(1-carboxyvinyl)-alpha-D-glucosamine + NADPH + H(+) [RHEA:12248]
Member: glutamate racemase (EC 5.1.1.3). Genes: murI (SAMN02745138_02145, A0A1M6UFH6)
  L-glutamate = D-glutamate [RHEA:12813]
Member: UDP-N-acetylmuramoyl-L-alanine--D-glutamate ligase (EC 6.3.2.9). Genes: murD (SAMN02745138_01200, A0A1M6PXQ7)
  UDP-N-acetyl-alpha-D-muramoyl-L-alanine + D-glutamate + ATP = UDP-N-acetyl-alpha-D-muramoyl-L-alanyl-D-glutamate + ADP + phosphate + H(+) [RHEA:16429]
Member: UDP-N-acetylglucosamine 1-carboxyvinyltransferase (EC 2.5.1.7). Genes: murA (SAMN02745138_00004, A0A1M6JYA1), murA (SAMN02745138_02958, A0A1M6YAL3), murA (SAMN02745138_03092, A0A1M6YVD4)
  phosphoenolpyruvate + UDP-N-acetyl-alpha-D-glucosamine = UDP-N-acetyl-3-O-(1-carboxyvinyl)-alpha-D-glucosamine + phosphate [RHEA:18681]
Member: UDP-N-acetylmuramate--L-alanine ligase (EC 6.3.2.8). Genes: murC (SAMN02745138_02190, A0A1M6ULG7)
  UDP-N-acetyl-alpha-D-muramate + L-alanine + ATP = UDP-N-acetyl-alpha-D-muramoyl-L-alanine + ADP + phosphate + H(+) [RHEA:23372]
Member: UDP-N-acetylmuramoyl-L-alanyl-D-glutamate--2,6-diaminopimelate ligase (EC 6.3.2.13). Genes: murE (SAMN02745138_01203, A0A1M6PXT0)
  UDP-N-acetyl-alpha-D-muramoyl-L-alanyl-D-glutamate + meso-2,6-diaminopimelate + ATP = UDP-N-acetyl-alpha-D-muramoyl-L-alanyl-gamma-D-glutamyl-meso-2,6-diaminopimelate + ADP + phosphate + H(+) [RHEA:23676]
Member: peptidoglycan glycosyltransferase (EC 2.4.99.28). Genes: SAMN02745138_02325 (A0A1M6V7R2)
  [GlcNAc-(1->4)-Mur2Ac(oyl-L-Ala-gamma-D-Glu-L-Lys-D-Ala-D-Ala)](n)-di-trans,octa-cis-undecaprenyl diphosphate + beta-D-GlcNAc-(1->4)-Mur2Ac(oyl-L-Ala-gamma-D-Glu-L-Lys-D-Ala-D-Ala)-di-trans,octa-cis-undecaprenyl diphosphate = [GlcNAc-(1->4)-Mur2Ac(oyl-L-Ala-gamma-D-Glu-L-Lys-D-Ala-D-Ala)](n+1)-di-trans,octa-cis-undecaprenyl diphosphate + di-trans,octa-cis-undecaprenyl diphosphate + H(+) [RHEA:23708]
Member: UDP-N-acetylmuramoyl-tripeptide--D-alanyl-D-alanine ligase (EC 6.3.2.10). Genes: murF (SAMN02745138_01202, A0A1M6PXX6)
  D-alanyl-D-alanine + UDP-N-acetyl-alpha-D-muramoyl-L-alanyl-gamma-D-glutamyl-meso-2,6-diaminopimelate + ATP = UDP-N-acetyl-alpha-D-muramoyl-L-alanyl-gamma-D-glutamyl-meso-2,6-diaminopimeloyl-D-alanyl-D-alanine + ADP + phosphate + H(+) [RHEA:28374]
Member: phospho-N-acetylmuramoyl-pentapeptide-transferase (EC 2.7.8.13). Genes: mraY (SAMN02745138_01201, A0A1M6PXU4)
  UDP-N-acetyl-alpha-D-muramoyl-L-alanyl-gamma-D-glutamyl-meso-2,6-diaminopimeloyl-D-alanyl-D-alanine + di-trans,octa-cis-undecaprenyl phosphate = di-trans,octa-cis-undecaprenyl diphospho-N-acetyl-alpha-D-muramoyl-L-alanyl-D-glutamyl-meso-2,6-diaminopimeloyl-D-alanyl-D-alanine + UMP [RHEA:28386]
Member: undecaprenyldiphospho-muramoylpentapeptide beta-N-acetylglucosaminyltransferase (EC 2.4.1.227). Genes: murG (SAMN02745138_00121, A0A1M6KCI0)
  di-trans,octa-cis-undecaprenyl diphospho-N-acetyl-alpha-D-muramoyl-L-alanyl-D-glutamyl-meso-2,6-diaminopimeloyl-D-alanyl-D-alanine + UDP-N-acetyl-alpha-D-glucosamine = di-trans,octa-cis-undecaprenyl diphospho-[N-acetyl-alpha-D-glucosaminyl-(1->4)]-N-acetyl-alpha-D-muramoyl-L-alanyl-D-glutamyl-meso-2,6-diaminopimeloyl-D-alanyl-D-alanine + UDP + H(+) [RHEA:31227]
Other members. Genes: SAMN02745138_00384 (A0A1M6LP41), SAMN02745138_00816 (A0A1M6NA43), SAMN02745138_01024 (A0A1M6P7E2), SAMN02745138_01343 (A0A1M6QKI8), SAMN02745138_01522 (A0A1M6RFP3), SAMN02745138_01556 (A0A1M6RJJ6), murJ (SAMN02745138_01698, A0A1M6SBL4)

Pathway: peptidoglycan biosynthesis (cell wall biogenesis) in Anaerotignum lactatifermentans DSM 14214.
